L-leucine biosynthesis in Stenotrophomonas humi

Class: Amino-acid biosynthesis. Proteins placed by automatic annotation (unreviewed entries).

Sub-pathway: L-leucine from 3-methyl-2-oxobutanoate
Step 1 of 4: 2-isopropylmalate synthase (EC 2.3.3.13). Genes: leuA (ABB26_06960, A0A0R0CDY2)
  3-methyl-2-oxobutanoate + acetyl-CoA + H2O = (2S)-2-isopropylmalate + CoA + H(+) [RHEA:21524]
Step 2 of 4: 3-isopropylmalate dehydratase (EC 4.2.1.33). Genes: leuD (ABB26_06970, A0A0R0CG64), leuC (ABB26_06965, A0A0R0CHR8)
  (2R,3S)-3-isopropylmalate = (2S)-2-isopropylmalate [RHEA:32287]
Step 3 of 4: 3-isopropylmalate dehydrogenase (EC 1.1.1.85). Genes: leuB (ABB26_06975, A0A0R0C5J6)
  (2R,3S)-3-isopropylmalate + NAD(+) = 4-methyl-2-oxopentanoate + CO2 + NADH [RHEA:32271]
Step 4 of 4: branched-chain-amino-acid transaminase (EC 2.6.1.42). Genes: ABB26_07535 (A0A0R0CFE9)
  L-isoleucine + 2-oxoglutarate = (S)-3-methyl-2-oxopentanoate + L-glutamate [RHEA:24801]
  L-valine + 2-oxoglutarate = 3-methyl-2-oxobutanoate + L-glutamate [RHEA:24813]
  L-leucine + 2-oxoglutarate = 4-methyl-2-oxopentanoate + L-glutamate [RHEA:18321]
